Pathway: ABC transporters - Pseudomonas viridiflava
KEGG pathway pvd02010
Organism: Pseudomonas viridiflava (Prokaryotes > Bacteria > other Gammaproteobacteria > Pseudomonas)
Genes are placed on KEGG's reference pathway by orthology. The organism may not use every step.
Only part of this genome's gene assignments is listed here.
Class: Environmental Information Processing > Membrane transport

Interactions and regulation (reference wiring, genes placed by orthology)
  Sulfate/Thiosulfate is linked to the complex of cysA + cysW + cysT + sbp (relation type not given).
  Orthophosphate is linked to the complex of pstB1/pstB2 + pstS (relation type not given).
  L-Lysine/L-Arginine/L-Ornithine is linked to the complex of argT + hisQ + hisM + hisP (relation type not given).
  Orthophosphoric monoester is linked to the complex of phnC1/phnC2 + CFBP1590_0958 [phnD] (relation type not given).
  L-Histidine is linked to the complex of hisP + hisQ + hisM + argT (relation type not given).
  Lipopolysaccharide is linked to CFBP1590__4423 [wzt]/CFBP1590__4548 [wzt] (relation type not given).
  Taurine is linked to the complex of tauB + tauC + tauA (relation type not given).
  Alkanesulfonate is linked to ssuB1/ssuB3/CFBP1590__5016 [ssuB] (relation type not given).
  L-Glutamate/L-Aspartate is linked to the complex of gltL + gltJ + gltK + gltI (relation type not given).
  Fe3+ is linked to CFBP1590__1392 [afuC] (relation type not given).
  Molybdate is linked to the complex of modC + modB + modA/CFBP1590__1035 [modA] (relation type not given).
  L-Cystine is linked to the complex of yecC + yecS + fliY (relation type not given).
  L-Amino acid is linked to the complex of yhdZ + yhdY + yhdX + yhdW (relation type not given).
  Lipoprotein is linked to the complex of lolD + lolC (relation type not given).
  Putrescine is linked to the complex of potI + potG + potH (relation type not given).
  L-Arginine/L-Ornithine is linked to the complex of aotP + hisQ + occM + argT (relation type not given).
  Lipopolysaccharide is linked to lptB (relation type not given).
  Heme is linked to the complex of ccmA + CFBP1590__3526 [ccmB] + ccmC (relation type not given).
  Maltose/Maltodextrin is linked to smoK/yurJ (relation type not given).
  Betaine/Choline/L-Proline is linked to the complex of opuAA/proV/CFBP1590__4833 [proV] + proW + proX/CFBP1590_0106 [proX] (relation type not given).
  Betaine/Choline/L-Proline is linked to opuCA (relation type not given).
  Galactose oligosaccharide/Cyclomaltodextrin/Maltodextrin is linked to smoK/yurJ (relation type not given).
  L-Lysine/L-Arginine/L-Ornithine is linked to the complex of aotP + occM (relation type not given).
  L-Valine/L-Leucine/L-Isoleucine is linked to the complex of CFBP1590__2883 [livH] + CFBP1590__4741 [livK] (relation type not given).
  Melibiose/Raffinose/Isomaltotriose is linked to yurJ (relation type not given).
  Mannitol/D-Sorbitol is linked to the complex of smoK/yurJ + CFBP1590__2565 [smoG] (relation type not given).
  D-Methionine is linked to the complex of metN2/metN1 + metQ (relation type not given).
  Urea is linked to the complex of CFBP1590__4706 [urtC] + CFBP1590__3599 [urtA] (relation type not given).
  Sucrose/Maltose/alpha,alpha-Trehalose is linked to yurJ (relation type not given).
  Dipeptide/Heme/5-Aminolevulinate is linked to the complex of dppF + dppD + dppC + dppB + dppA (relation type not given).
  alpha,alpha-Trehalose/Maltose is linked to smoK (relation type not given).
  Cellobiose is linked to yurJ (relation type not given).
  alpha-1,5-L-Arabinobiose/alpha-1,5-L-Arabinotriose/alpha-1,5-L-Arabinotetraose is linked to yurJ (relation type not given).
  Chitobiose is linked to yurJ (relation type not given).
  Fe(III)dicitrate is linked to the complex of fecB + fecE + fecD (relation type not given).
  Phospholipid is linked to the complex of CFBP1590__1132 [mlaF] + CFBP1590__1133 [mlaE] + ttg2D (relation type not given).
  D-Glucose/D-Mannose is linked to the complex of yurJ + CFBP1590__4232 [gtsA] (relation type not given).
  Adenosine/Inosine/Uridine is linked to the complex of CFBP1590_0921 [bmpA] + CFBP1590_0931 [nupB] (relation type not given).
  Zinc cation is linked to the complex of znuC/CFBP1590__1998 [znuC] + CFBP1590__1997 [znuB] (relation type not given).
  L-Arabinose is linked to the complex of araG + araH + araF (relation type not given).
  D-Xylose is linked to the complex of xylG + xylH + xylF (relation type not given).
  AI-2/D-Ribose/D-Xylose is linked to the complex of rbsA3/rbsA2/rbsA + CFBP1590__2732 [rbsB] (relation type not given).
  Xylitol is linked to CFBP1590__2692 [xltC] (relation type not given).
  sn-Glycerol 3-phosphate is linked to ugpC2 (relation type not given).
  myo-Inositol is linked to mocB (relation type not given).
  Glycerol is linked to CFBP1590__3723 [glpT] (relation type not given).

Genes
  CFBP1590__2883: branched-chain amino acid ABC transporter permease [K01997]
  CFBP1590__4741: Leu/Ile/Val-binding protein homolog 1 [K01999]
  opuAA (CFBP1590_0419): Glycine betaine transport ATP-binding protein OpuAA [K02000; EC 7.6.2.9]
  proV (CFBP1590__2412): Glycine betaine/L-proline transport ATP-binding protein ProV [K02000; EC 7.6.2.9]
  CFBP1590__4833: glycine/betaine/L-proline ABC transporter, ATP-binding subunit [K02000; EC 7.6.2.9]
  proW (CFBP1590__2413): Glycine betaine/L-proline transport system permease protein ProW [K02001]
  CFBP1590_0106: substrate-binding region of ABC-type glycine betaine transport system [K02002]
  proX (CFBP1590__2414): Glycine betaine-binding periplasmic protein [K02002]
  CFBP1590__1392: ABC transporter ATP-binding protein [K02010; EC 7.2.2.7]
  modC (CFBP1590__2865): Molybdenum import ATP-binding protein ModC [K02017; EC 7.3.2.5]
  modB (CFBP1590__2864): molybdate transport system permease protein [K02018]
  CFBP1590__1035: ABC transporter substrate-binding protein [K02020]
  modA (CFBP1590__2863): Molybdate-binding periplasmic protein [K02020]
  pstB1 (CFBP1590__3174): Phosphate import ATP-binding protein PstB 1 [K02036; EC 7.3.2.1]
  pstB2 (CFBP1590__5354): Phosphate import ATP-binding protein PstB 2 [K02036; EC 7.3.2.1]
  pstS (CFBP1590__3177): Phosphate-binding protein PstS [K02040]
  phnC1 (CFBP1590_0957): Phosphonates import ATP-binding protein PhnC 1 [K02041; EC 7.3.2.2]
  phnC2 (CFBP1590__3169): Phosphonates import ATP-binding protein PhnC 2 [K02041; EC 7.3.2.2]
  CFBP1590_0958: phosphonate ABC transporter periplasmic phosphonate-binding protein [K02044]
  cysA (CFBP1590__5027): Sulfate/thiosulfate import ATP-binding protein CysA [K02045; EC 7.3.2.3]
  cysT (CFBP1590__5029): sulfate/thiosulfate transport system permease protein [K02046]
  cysW (CFBP1590__5028): sulfate/thiosulfate transport system permease protein [K02047]
  sbp (CFBP1590__3517): sulfate/thiosulfate transport system substrate-binding protein [K02048]
  CFBP1590__1132: Uncharacterized ABC transporter ATP-binding protein HI_1087 [K02065]
  CFBP1590__1133: Probable ABC transporter permease protein HI_1086 [K02066]
  metN2 (CFBP1590_0146): D-methionine transport system ATP-binding protein [K02071]
  metN1 (CFBP1590__5003): D-methionine transport system ATP-binding protein [K02071]
  metQ (CFBP1590__5020): Probable D-methionine-binding lipoprotein MetQ [K02073]
  ccmA (CFBP1590__3527): Cytochrome c biogenesis ATP-binding export protein CcmA [K02193; EC 7.6.2.5]
  CFBP1590__3526: Conserved hypothetical membrane protein [K02194]
  ccmC (CFBP1590__3525): heme exporter protein C [K02195]
  fliY (CFBP1590__4994): L-cystine transport system substrate-binding protein [K02424]
  macB (CFBP1590__2017): macrolide transport system ATP-binding/permease protein [K05685; EC 7.6.2.-]
  macB2 (CFBP1590__2703): macrolide transport system ATP-binding/permease protein [K05685; EC 7.6.2.-]
  ugpC2 (CFBP1590_0770): sn-glycerol-3-phosphate import ATP-binding protein UgpC 2 [K05816; EC 7.6.2.10]
  opuCA (CFBP1590__4652): Carnitine transport ATP-binding protein OpuCA [K05847; EC 7.6.2.9]
  CFBP1590__2011: pyoverdine ABC transporter ATP-binding/permease protein [K06160]
  rbsD (CFBP1590__2213): D-ribose pyranase [K06726; EC 5.4.99.62]
  lptB (CFBP1590__1127): Lipopolysaccharide export system ATP-binding protein LptB [K06861; EC 7.5.2.5]
  ttg2D (CFBP1590__1135): phospholipid transport system substrate-binding protein [K07323]
  CFBP1590_0921: Purine-binding protein BAB2_0673 [K07335]
  CFBP1590__4423: sugar ABC transporter ATP-binding protein [K09691; EC 7.5.2.14]
  CFBP1590__4548: ABC transporter-like protein [K09691; EC 7.5.2.14]
  lolC (CFBP1590__1964): lipoprotein-releasing system permease protein [K09808]
  lolC (CFBP1590__1966): lipoprotein-releasing system permease protein [K09808]
  lolD (CFBP1590__1965): lipoprotein-releasing system ATP-binding protein [K09810; EC 7.6.2.-]
  ftsX (CFBP1590__4893): cell division transport system permease protein [K09811]
  ftsE (CFBP1590__4894): cell division transport system ATP-binding protein [K09812]
  CFBP1590__1997: hypothetical protein [K09816]
  znuC (CFBP1590_0150): Zinc import ATP-binding protein ZnuC [K09817; EC 7.2.2.20]
  CFBP1590__1998: cation ABC transporter ATP-binding protein [K09817; EC 7.2.2.20]
  yhdW (CFBP1590__4268): general L-amino acid transport system substrate-binding protein [K09969]
  yhdX (CFBP1590__4267): general L-amino acid transport system permease protein [K09970]
  yhdY (CFBP1590__4266): general L-amino acid transport system permease protein [K09971]
  yhdZ (CFBP1590__4265): Uncharacterized amino-acid ABC transporter ATP-binding protein YhdZ [K09972; EC 7.4.2.1]
  gltI (CFBP1590__1386): glutamate/aspartate transport system substrate-binding protein [K10001]
  gltK (CFBP1590__1384): glutamate/aspartate transport system permease protein [K10002]
  gltJ (CFBP1590__1385): glutamate/aspartate transport system permease protein [K10003]
  gltL (CFBP1590__1383): Glutamate/aspartate transport ATP-binding protein GltL [K10004; EC 7.4.2.1]
  yecS (CFBP1590__4995): L-cystine transport system permease protein [K10009]
  yecC (CFBP1590__4996): Uncharacterized amino-acid ABC transporter ATP-binding protein YecC [K10010; EC 7.4.2.1]
  argT (CFBP1590__2977): lysine/arginine/ornithine transport system substrate-binding protein [K10013]
  argT (CFBP1590__1421): histidine transport system substrate-binding protein [K10014]
  hisM (CFBP1590__1419): histidine transport system permease protein [K10015]
  hisM (CFBP1590__2979): histidine transport system permease protein [K10015]
  hisQ (CFBP1590__1420): histidine transport system permease protein [K10016]
  hisQ (CFBP1590__2978): histidine transport system permease protein [K10016]
  hisP (CFBP1590__1417): Histidine transport ATP-binding protein HisP [K10017; EC 7.4.2.1]
  argT (CFBP1590__3563): arginine/ornithine transport system substrate-binding protein [K10022]
  occM (CFBP1590__3561): arginine/ornithine transport system permease protein [K10023]
  hisQ (CFBP1590__3562): arginine/ornithine transport system permease protein [K10024]
  aotP (CFBP1590__3559): Arginine/ornithine transport ATP-binding protein AotP [K10025; EC 7.4.2.1]
  smoK (CFBP1590__2564): multiple sugar transport system ATP-binding protein [K10111; EC 7.5.2.-]
  yurJ (CFBP1590__4229): multiple sugar transport system ATP-binding protein [K10112; EC 7.5.2.-]
  CFBP1590__2565: binding-protein dependent transport system inner membrane protein [K10229]
  CFBP1590__2732: ribose ABC transporter periplasmic ribose-binding protein [K10439]
  rbsA3 (CFBP1590__2209): Ribose import ATP-binding protein RbsA 3 [K10441; EC 7.5.2.7]
  rbsA2 (CFBP1590__2731): Ribose import ATP-binding protein RbsA 2 [K10441; EC 7.5.2.7]
  rbsA (CFBP1590__2889): Ribose import ATP-binding protein RbsA [K10441; EC 7.5.2.7]
  araF (CFBP1590__2469): L-arabinose transport system substrate-binding protein [K10537]
  araH (CFBP1590__2471): L-arabinose transport system permease protein [K10538]
  araG (CFBP1590__2470): Arabinose import ATP-binding protein AraG [K10539; EC 7.5.2.12]
  xylF (CFBP1590__3943): D-xylose transport system substrate-binding protein [K10543]
  xylH (CFBP1590__3945): D-xylose transport system permease protein [K10544]
  xylG (CFBP1590__3944): Xylose import ATP-binding protein XylG [K10545; EC 7.5.2.10]
  tauB (CFBP1590__5135): Taurine import ATP-binding protein TauB [K10831; EC 7.6.2.7]
  potI (CFBP1590_0360): putrescine transport system permease protein [K11074]
  potH (CFBP1590_0359): putrescine transport system permease protein [K11075]
  potG (CFBP1590_0358): Putrescine transport ATP-binding protein PotG [K11076; EC 7.6.2.16]
  msbA (CFBP1590__4802): Lipid A export ATP-binding/permease protein MsbA [K11085; EC 7.5.2.6]
  CFBP1590__3599: branched-chain amino acid ABC transporter substrate-binding protein [K11959]
  CFBP1590__4706: branched-chain amino acid ABC transporter permease [K11961]
  dppA (CFBP1590__4638): Periplasmic dipeptide transport protein [K12368]
  dppA (CFBP1590__4639): Periplasmic dipeptide transport protein [K12368]
  dppB (CFBP1590__4642): dipeptide transport system permease protein [K12369]
  dppC (CFBP1590__4643): dipeptide transport system permease protein [K12370]
  dppD (CFBP1590__4644): dipeptide transport system ATP-binding protein [K12371]
  dppF (CFBP1590__4645): dipeptide transport system ATP-binding protein [K12372]
  aprD (CFBP1590__3259): ATP-binding cassette, subfamily C, type I secretion system permease/ATPase [K12536]
  CFBP1590__3843: multidrug/toxin efflux protein, ATP-binding and membrane protein [K12541]
  yejE (CFBP1590__3709): Inner membrane ABC transporter permease protein YejE [K13895]
  tauA (CFBP1590__5134): taurine transport system substrate-binding protein [K15551]
  tauC (CFBP1590__5136): taurine transport system permease protein [K15552]
  ssuB1 (CFBP1590__1678): Aliphatic sulfonates import ATP-binding protein SsuB 1 [K15555; EC 7.6.2.14]
  ssuB1 (CFBP1590__2651): Aliphatic sulfonates import ATP-binding protein SsuB 1 [K15555; EC 7.6.2.14]
  CFBP1590__5016: ABC transporter ATP-binding protein [K15555; EC 7.6.2.14]
  ssuB3 (CFBP1590__5129): Aliphatic sulfonates import ATP-binding protein SsuB 3 [K15555; EC 7.6.2.14]
  CFBP1590__2692: periplasmic binding protein/LacI transcriptional regulator [K17205]
  mocB (CFBP1590__2905): inositol transport system substrate-binding protein [K17213]
  mocB (CFBP1590__3368): inositol transport system substrate-binding protein [K17213]
  CFBP1590__4232: Probable sugar-binding periplasmic protein [K17315]
  CFBP1590__3723: ABC transporter ATP-binding protein [K17325]
  occM (CFBP1590__5169): putative lysine/arginine/ornithine/histidine/octopine transport system permease protein [K23057]
  aotP (CFBP1590__5166): Arginine/ornithine transport ATP-binding protein AotP [K23058; EC 7.4.2.1]
  sbp (CFBP1590__5030): sulfate/thiosulfate transport system substrate-binding protein [K23163]
  fecB (CFBP1590_0925): ferric citrate transport system substrate-binding protein [K23181]
  fecD (CFBP1590_0923): ferric citrate transport system permease protein [K23182]
  fecE (CFBP1590_0922): Fe(3+) dicitrate transport ATP-binding protein FecE [K23184; EC 7.2.2.18]
  CFBP1590_0931: sugar ABC transporter permease [K23535]
